tRNA modification in Xylanimonas cellulosilytica DSM 15894

Genome GCF_000024965.1 (Actinomycetota); 27 of 67 orthologous groups present.

- DusA, tRNA-dihydrouridine synthase (COG0042; EC 1.3.1.91): XCEL_RS10890 (WP_012878925.1, 400 aa)
  (1) 5,6-dihydrouridine(20) in tRNA + NADP(+) = uridine(20) in tRNA + NADPH + H(+). (2) 5,6-dihydrouridine(20) in tRNA + NAD(+) = uridine(20) in tRNA + NADH + H(+)
- MiaA, tRNA A37 N6-isopentenylltransferase MiaA (COG0324; EC 2.5.1.75): XCEL_RS06290 (WP_050758451.1, 336 aa)
  adenosine(37) in tRNA + dimethylallyl diphosphate = N(6)-dimethylallyladenosine(37) in tRNA + diphosphate
- MiaB, tRNA A37 methylthiotransferase MiaB (COG0621; EC 2.8.4.3): XCEL_RS06270 (WP_012878021.1, 543 aa)
  N(6)-dimethylallyladenosine(37) in tRNA + (sulfur carrier)-SH + AH2 + 2 S-adenosyl-L-methionine = 2-methylsulfanyl-N(6)-dimethylallyladenosine(37) in tRNA + (sulfur carrier)-H + 5'-deoxyadenosine + L-methionine + A + S-adenosyl-L-homocysteine + 2 H(+)
- TsaB, tRNA A37 threonylcarbamoyladenosine modification protein TsaB (COG1214): XCEL_RS03390 (WP_012877456.1, 241 aa)
- TsaC, tRNA A37 threonylcarbamoyladenosine synthetase subunit TsaC/SUA5/YrdC (COG0009; EC 2.7.7.87): XCEL_RS09010 (WP_012878557.1, 206 aa), XCEL_RS11500 (WP_012879047.1, 346 aa), XCEL_RS12370 (WP_012879214.1, 236 aa)
  L-threonine + hydrogencarbonate + ATP = L-threonylcarbamoyladenylate + diphosphate + H2O
- TsaD, tRNA A37 threonylcarbamoyltransferase TsaD (COG0533; EC 2.3.1.234): XCEL_RS03410 (WP_148220654.1, 349 aa)
  L-threonylcarbamoyladenylate + adenosine(37) in tRNA = N(6)-L-threonylcarbamoyladenosine(37) in tRNA + AMP + H(+)
- TsaE, tRNA A37 threonylcarbamoyladenosine biosynthesis protein TsaE (COG0802): XCEL_RS03385 (WP_012877455.1, 173 aa)
- TrmB, tRNA G46 N7-methylase TrmB (COG0220; EC 2.1.1.33): XCEL_RS05370 (WP_012877846.1, 273 aa)
  guanosine(46) in tRNA + S-adenosyl-L-methionine = N(7)-methylguanosine(46) in tRNA + S-adenosyl-L-homocysteine
- TrmD, tRNA G37 N-methylase TrmD (COG0336; EC 2.1.1.228): XCEL_RS05875 (WP_012877943.1, 260 aa)
  guanosine(37) in tRNA + S-adenosyl-L-methionine = N(1)-methylguanosine(37) in tRNA + S-adenosyl-L-homocysteine + H(+)
- MnmA, tRNA U34 2-thiouridine synthase MnmA/TrmU, contains the PP-loop ATPase domain (COG0482; EC 2.8.1.13): XCEL_RS12125 (WP_012879165.1, 400 aa)
  S-sulfanyl-L-cysteinyl-[protein] + uridine(34) in tRNA + AH2 + ATP = 2-thiouridine(34) in tRNA + L-cysteinyl-[protein] + A + AMP + diphosphate + H(+)
- MnmE, tRNA U34 5-carboxymethylaminomethyl modifying GTPase MnmE/TrmE (COG0486): XCEL_RS05470 (WP_012877864.1, 585 aa)
- PcnB, tRNA nucleotidyltransferase/poly(A) polymerase (COG0617; EC 2.7.7.72): XCEL_RS16870 (WP_281041975.1, 493 aa)
  a tRNA precursor + 2 CTP + ATP = a tRNA with a 3' CCA end + 3 diphosphate
- QueE, 7-carboxy-7-deazaguanine synthase NrdG/QueE (COG0602; EC:4.3.99.3): XCEL_RS11560 (WP_012879059.1, 213 aa)
  6-carboxy-5,6,7,8-tetrahydropterin + H(+) = 7-carboxy-7-carbaguanine + NH4(+)
- Gcd14, tRNA A58 N-methylase Trm61 (COG2519; EC 2.1.1.220): XCEL_RS07445 (WP_012878256.1, 334 aa)
  adenosine(58) in tRNA + S-adenosyl-L-methionine = N(1)-methyladenosine(58) in tRNA + S-adenosyl-L-homocysteine + H(+)
- SpoU, tRNA G18 (ribose-2'-O)-methylase SpoU (COG0566; EC 2.1.1.34): XCEL_RS01680 (WP_012877116.1, 272 aa), XCEL_RS06625 (WP_012878092.1, 301 aa), XCEL_RS07205 (WP_012878209.1, 276 aa), XCEL_RS14825 (WP_012879700.1, 327 aa), XCEL_RS15785 (WP_245534399.1, 302 aa)
  guanosine(18) in tRNA + S-adenosyl-L-methionine = 2'-O-methylguanosine(18) in tRNA + S-adenosyl-L-homocysteine + H(+)
- TadA, tRNA(Arg) A34 adenosine deaminase TadA (COG0590; EC 3.5.4.33): XCEL_RS01055 (WP_050758348.1, 146 aa)
  adenosine(34) in tRNA + H2O + H(+) = inosine(34) in tRNA + NH4(+)
- RluF, tRNA(Tyr)-35 pseudouridylate synthase RluF (COG1187): XCEL_RS07850 (WP_081444386.1, 326 aa)
- TilS, tRNA(Ile)-lysidine synthase TilS/MesJ or tRNA-C32 2-thiocytidine synthase TtcA (COG0037; EC 6.3.4.19;EC 2.8.1.-): XCEL_RS15010 (WP_012879737.1, 384 aa)
  cytidine(34) in tRNA(Ile2) + L-lysine + ATP = lysidine(34) in tRNA(Ile2) + AMP + diphosphate + H(+)
- Trm4, tRNA-C34 or C48 C5-methylase Trm4/Trm9 (COG0144; EC:2.1.1.229;EC 2.1.1.-): XCEL_RS08650 (WP_012878488.1, 517 aa)
  5-(carboxymethyl)uridine(34) in tRNA + S-adenosyl-L-methionine = 5-(2-methoxy-2-oxoethyl)uridine(34) in tRNA + S-adenosyl-L-homocysteine
- TrmA, tRNA/tmRNA/rRNA uracil-C5-methylase, TrmA/RlmC/RlmD family (COG2265; EC 2.1.1.35;EC 2.1.1.189;EC 2.1.1.190): XCEL_RS09630 (WP_245534514.1, 408 aa), XCEL_RS16570 (WP_012880041.1, 411 aa)
  uridine(54) in tRNA + S-adenosyl-L-methionine = 5-methyluridine(54) in tRNA + S-adenosyl-L-homocysteine + H(+); uridine(747) in 23S rRNA + S-adenosyl-L-methionine = 5-methyluridine(747) in 23S rRNA + S-adenosyl-L-homocysteine + H(+); uridine(1939) in 23S rRNA + S-adenosyl-L-methionine = 5-methyluridine(1939) in 23S rRNA + S-adenosyl-L-homocysteine + H(+)
- Dcm, tRNA-C38 C5-methylase DNMT2/TRDMT1 (COG0270; EC 2.1.1.204): XCEL_RS02850 (WP_012877351.1, 553 aa), XCEL_RS17335 (WP_012880200.1, 687 aa)
  cytidine(38) in tRNA + S-adenosyl-L-methionine = 5-methylcytidine(38) in tRNA + S-adenosyl-L-homocysteine + H(+)
- CmoM, tRNA-U34 5-carboxymethoxyuridine methylase CmoM (COG2227; EC:2.1.1.-): XCEL_RS09700 (WP_012878689.1, 294 aa), XCEL_RS11890 (WP_012879123.1, 216 aa), XCEL_RS12845 (WP_012879308.1, 248 aa)
- TapT, tRNA-U47 aminocarboxypropyltransferase TapT (COG1187; EC:2.5.1.25): XCEL_RS07850 (WP_081444386.1, 326 aa)
  a uridine in tRNA + S-adenosyl-L-methionine = a 3-[(3S)-3-amino-3-carboxypropyl]uridine in tRNA + S-methyl-5'-thioadenosine + H(+)
- TrmL, tRNA(Leu) C34 or U34 (ribose-2'-O)-methylase TrmL, contains SPOUT domain (COG0219; EC 2.1.1.207): XCEL_RS01940 (WP_012877167.1, 168 aa)
  (1) cytidine(34) in tRNA + S-adenosyl-L-methionine = 2'-O-methylcytidine(34) in tRNA + S-adenosyl-L-homocysteine + H(+). (2) 5-carboxymethylaminomethyluridine(34) in tRNA(Leu) + S-adenosyl-L-methionine = 5-carboxymethylaminomethyl-2'-O-methyluridine(34) in tRNA(Leu) + S-adenosyl-L-homocysteine + H(+)
- TrmR, tRNA 5-hydroxyU34 O-methylase TrmR/YrrM (COG4122; EC 2.1.1.-): XCEL_RS04895 (WP_012877753.1, 212 aa), XCEL_RS08170 (WP_012878393.1, 235 aa), XCEL_RS18145 (WP_012879334.1, 359 aa)
- TruA, tRNA-U38,U39,U40 pseudouridine synthase TruA (COG0101; EC 5.4.99.12): XCEL_RS03305 (WP_012877439.1, 293 aa)
  uridine(38/39/40) in tRNA = pseudouridine(38/39/40) in tRNA
- TruB, tRNA-U55 pseudouridine synthase TruB (COG0130; EC 5.4.99.25): XCEL_RS06090 (WP_245534443.1, 300 aa)
  uridine(55) in tRNA = pseudouridine(55) in tRNA
Not found in this genome: MiaE (COG4445), TcdA (COG1179), Bud32 (COG3642), Pcc1 (COG2892), Trm11 (COG1041), MnmC (COG4121), MnmG (COG0445), QueA (COG0809), QueC (COG0603), QueD (COG0720), QueFC (COG0780), QueG (COG1600), CCA1 (COG1746), Cgi121 (COG1617), Pus10 (COG1258), SEN2 (COG1676), SelU (COG2603), Tan1 (COG1818), Tgt (COG0343), Thg1 (COG4021), TiaS (COG1571), TmcA (COG1444), TmcAL (COG1323), Trl1 (COG5324), Trm5 (COG2520), Trm7 (COG0293), TrmFO (COG1206), TrmJ (COG0565), CmoB (COG0500), TrmK (COG2384), TrmN6 (COG4123), TrmO (COG1720), TrmY (COG1901), Trm1 (COG1867), Trm10 (COG2419), Trm14 (COG0116), TruD (COG0585), Tyw1 (COG0731), Tyw3 (COG1590),  (COG2117)
